Organism: Sphingobium ummariense RL-3. Proteins placed by automatic annotation (unreviewed entries).

Sub-pathway: UDP from UMP (UMPK route)
Step 1 of 1: UMP kinase (EC 2.7.4.22). Genes: pyrH (M529_11425, T0J5K3)
  UMP + ATP = UDP + ADP [RHEA:24400]

Sub-pathway: CTP from UDP
Step 2 of 2: CTP synthase (glutamine hydrolyzing) (EC 6.3.4.2). Genes: pyrG (M529_11170, T0J5P1)
  UTP + L-glutamine + ATP + H2O = CTP + L-glutamate + ADP + phosphate + 2 H(+) [RHEA:26426]
  UTP + NH4(+) + ATP = CTP + ADP + phosphate + 2 H(+) [RHEA:16597]
  L-glutamine + H2O = L-glutamate + NH4(+) [RHEA:15889]

Pathway: CTP biosynthesis via de novo pathway (pyrimidine metabolism) in Sphingobium ummariense RL-3.
